EMBL GEMs Sediminispirochaeta smaragdinae DSM 11293: Exchange and demand reactions
Organism: Sediminispirochaeta smaragdinae DSM 11293
168 reactions.

Boundary reactions, extracellular space, both ways: D-Glucose; H2O; Meso-2,6-Diaminoheptanedioate; 2-Dehydro-D-gluconate; H+; 2-Phosphoglycolate; 3,4-Dihydroxybenzoate; L-Leucine; 3-Methylbutanoic acid; L-alanine-D-glutamate-meso-2,6-diaminoheptanedioate; 4-Aminobenzoate; 4-Hydroxybenzaldehyde; Chloride; L-alanine-D-glutamate-meso-2,6-diaminoheptanedioate-D-alanine; 5-Methylthio-D-ribose; Dextrin; L-Arabinose; L Arabinitol; Acetaldehyde; Acetate; Choline; N-Acetylneuraminate; Phosphate; Ammonium; Adenine; L-Malate; D-Alanine; L-Glutamine; Glycine; L-Threonine; L-Arginine; Cys-Gly; Maltose; Maltotriose; N-Acetyl-D-glucosamine(anhydrous)N-Acetylmuramic acid; D Arabinose; Fe3+; L-Lysine; Ornithine; L-Ascorbate; L-Aspartate; Potassium; L-Proline; Cellobiose; Methanol; Butanol; Butyrate (n-C4:0); Benzaldehyde; Benzoate; Calcium; Choline sulfate; N,N'-diacetylchitobiose; Citrate; Magnesium; Mn2+; Co2+; Zinc; Succinate; Formate; Oxalate; CO2; Cytosine; Cu2+; O2; L-Glutamate; Decanoate (n-C10:0); Deoxyribose; Ethanolamine; Ethanol; H2; Fe2+; Enterochelin; Fe-enterobactin; D-Fructose; L-Fucose; Sn-Glycero-3-phosphocholine; Sn-Glycero-3-phosphoethanolamine; Glycerophosphoglycerol; Sn-Glycero-3-phospho-1-inositol; Glycerophosphoserine; Alpha-D-Galactose 1-phosphate; D-Galactose; L-Galactonate; D-Galactarate; Galactitol; D-Gluconate; D-Glucuronate; Beta-1,3/1,4-glucan (Barley, n=6, Glc beta1->3,4 Glc); Beta-1,3/1,4-glucan (Barley, n=4, Glc beta1->3,4 Glc); Glycerol 3-phosphate; Glycine betaine; Glycerol; Guanine; Hydrogen sulfide; Hexanesulfonate; L-Histidine; 4-Hydroxyphenylacetate; Hypoxanthine; Taurine; Indole 3 acetaldehyde; L-Isoleucine; Myo-Inositol; Alpha L Arabinan; Lactose; Lipoate; L-Lactate; Laminaribiose; Maltoheptaose; Maltohexaose; Maltotetraose; Mannotetraose; Two linked disacharide pentapeptide murein units (uncrosslinked, middle of chain); Two disacharide linked murein units, pentapeptide crosslinked tetrapeptide (A2pm->D-ala) (middle of chain); Three disacharide linked murein units (pentapeptide crosslinked tetrapeptide (A2pm->D-ala) tetrapeptide corsslinked tetrapeptide (A2pm->D-ala)) (middle of chain); Two disacharide linked murein units, tetrapeptide corsslinked tetrapeptide (A2pm->D-ala) (middle of chain); Three disacharide linked murein units (tetrapeptide crosslinked tetrapeptide (A2pm->D-ala) & tetrapeptide corsslinked tetrapeptide (A2pm->D-ala)) (middle of chain); Two linked disacharide pentapeptide and tetrapeptide murein units (uncrosslinked, middle of chain); Two linked disacharide tetrapeptide murein units (uncrosslinked, middle of chain); Two linked disacharide tetrapeptide and tripeptide murein units (uncrosslinked, middle of chain); Two linked disacharide pentapeptide and tripeptide murein units (uncrosslinked, middle of chain); Melibiose; L-Methionine; Molybdate; Undecaprenyl diphosphate; Methanesulfonate; NMN; Nitrite; Nitrate; Nitric oxide; Undecaprenyl diphosphate galactose-rhamnose-mannose-abequose-acetyl; Octanoate (n-C8:0); Phenylacetic acid; (R)-Pantothenate; Propionate (n-C3:0); 1-Propanol; L-Prolinylglycine; Putrescine; Pyridoxine; Pyruvate; Quinate; UDPglucose; Sulfate; L-Valine; Raffinose; Spermidine; Urea; D-Ribose; D-Sorbitol; Shikimate; Sulfur.

Boundary reactions, extracellular space, both ways: Thiamin; Trimethylamine; Trimethylamine N-oxide; Toluene; Trehalose; Thiosulfate; Undecaprenyl phosphate; Uracil; Xanthine; Xylan (4 backbone units, 1 glcur side chain); Xylotriose; D-Xylose; Xylobiose; L-Xylulose.

Boundary reactions, cytosol, leaves the system: 4-Hydroxy-benzyl alcohol; 5'-deoxyribose; Lipoate (protein bound); Molybdate.